# Valine, leucine and isoleucine biosynthesis - Yersinia fenwicki NZRM 4767
KEGG pathway yfe00290
Organism: Yersinia fenwicki NZRM 4767
Projected from a reference pathway through KEGG orthologs, so not all of it need apply to this organism.
Only part of this genome's gene assignments is listed here.
Class: Metabolism > Amino acid metabolism

Reactions:
* Pyruvate => (S)-2-Acetolactate. (S)-2-Acetolactate + CO2 <=> 2 Pyruvate (R00226, EC 2.2.1.6). Catalysed by acetolactate synthase I/III small subunit: ilvN (ACF3VQ_10290), ilvN (ACF3VQ_17400).
* 2-Oxobutanoate => (S)-2-Aceto-2-hydroxybutanoate. Pyruvate + 2-Oxobutanoate <=> (S)-2-Aceto-2-hydroxybutanoate + CO2 (R08648, EC 2.2.1.6). Catalysed by acetolactate synthase I/III small subunit: ilvN.
* 3-Methyl-2-oxobutanoic acid + Acetyl-CoA => alpha-Isopropylmalate. alpha-Isopropylmalate + CoA <=> Acetyl-CoA + 3-Methyl-2-oxobutanoic acid + H2O (R01213, EC 2.3.3.13). Catalysed by 2-isopropylmalate synthase: leuA (ACF3VQ_17420).

Modules complete in this genome:
* Isoleucine biosynthesis, threonine => 2-oxobutanoate => isoleucine (M00570)
